# Citrate cycle (TCA cycle) - Herbaspirillum huttiense
KEGG pathway hhf00020
Organism: Herbaspirillum huttiense (Prokaryotes > Bacteria > Betaproteobacteria > Herbaspirillum)
The steps and any description are KEGG's general ones. This genome's genes are matched to them by orthology.
Only part of this genome's gene assignments is listed here.
Class: Metabolism > Carbohydrate metabolism

[Citrate cycle (TCA cycle, Krebs cycle) (module M00009, complete in this genome)]
Step 1: Acetyl-CoA + Oxaloacetate <=> Citrate. Citrate + CoA <=> Acetyl-CoA + H2O + Oxaloacetate (R00351, EC 2.3.3.1, 2.3.3.5). Catalysed by citrate synthase: E2K99_13175, gltA (E2K99_15275); 2-methylcitrate synthase: prpC (E2K99_16065).
Step 2: Citrate <=> Isocitrate. Citrate <=> cis-Aconitate + H2O (R01325, EC 4.2.1.3). Catalysed by aconitate hydratase: acnA (E2K99_15325). Then: Isocitrate <=> cis-Aconitate + H2O (R01900, EC 4.2.1.3). Catalysed by aconitate hydratase: acnA. Alternatively: Citrate <=> Isocitrate (R01324, EC 4.2.1.3). Catalysed by aconitate hydratase: acnA.
Step 3: Isocitrate => 2-Oxoglutarate. Isocitrate + NADP+ <=> Oxalosuccinate + NADPH + H+ (R01899, EC 1.1.1.42). Catalysed by isocitrate dehydrogenase: E2K99_06995, E2K99_13350. Then: Oxalosuccinate <=> 2-Oxoglutarate + CO2 (R00268, EC 1.1.1.42). Catalysed by isocitrate dehydrogenase: E2K99_06995, E2K99_13350. Alternatively: Isocitrate + NADP+ <=> 2-Oxoglutarate + CO2 + NADPH + H+ (R00267, EC 1.1.1.42). Catalysed by isocitrate dehydrogenase: E2K99_06995, E2K99_13350.
Step 4: 2-Oxoglutarate + Enzyme N6-(lipoyl)lysine => [Dihydrolipoyllysine-residue succinyltransferase] S-succinyldihydrolipoyllysine. 2-Oxoglutarate + Thiamin diphosphate <=> 3-Carboxy-1-hydroxypropyl-ThPP + CO2 (R00621, EC 1.2.4.2). Catalysed by 2-oxoglutarate dehydrogenase E1 component: E2K99_13710, E2K99_15270. Then: 3-Carboxy-1-hydroxypropyl-ThPP + Enzyme N6-(lipoyl)lysine <=> [Dihydrolipoyllysine-residue succinyltransferase] S-succinyldihydrolipoyllysine + Thiamin diphosphate (R03316, EC 1.2.4.2). Catalysed by 2-oxoglutarate dehydrogenase E1 component: E2K99_13710, E2K99_15270. Alternatively: 2-Oxoglutarate + Enzyme N6-(lipoyl)lysine <=> [Dihydrolipoyllysine-residue succinyltransferase] S-succinyldihydrolipoyllysine + CO2 (R01700, EC 1.2.4.2). Catalysed by 2-oxoglutarate dehydrogenase E1 component: E2K99_13710, E2K99_15270.
Step 5: [Dihydrolipoyllysine-residue succinyltransferase] S-succinyldihydrolipoyllysine <=> Succinyl-CoA + Enzyme N6-(dihydrolipoyl)lysine. Succinyl-CoA + Enzyme N6-(dihydrolipoyl)lysine <=> CoA + [Dihydrolipoyllysine-residue succinyltransferase] S-succinyldihydrolipoyllysine (R02570, EC 2.3.1.61). Catalysed by 2-oxoglutarate dehydrogenase E2 component (dihydrolipoamide succinyltransferase): odhB (E2K99_15265).
Step 6: Enzyme N6-(dihydrolipoyl)lysine <=> Enzyme N6-(lipoyl)lysine. Enzyme N6-(dihydrolipoyl)lysine + NAD+ <=> Enzyme N6-(lipoyl)lysine + NADH + H+ (R07618, EC 1.8.1.4). Catalysed by dihydrolipoyl dehydrogenase: lpdA (E2K99_07365), lpdA (E2K99_15260).
Step 7: Succinyl-CoA <=> Succinate. ATP + Succinate + CoA <=> ADP + Orthophosphate + Succinyl-CoA (R00405, EC 6.2.1.5). Catalysed by succinyl-CoA synthetase alpha subunit: sucD (E2K99_03630); succinyl-CoA synthetase beta subunit: sucC (E2K99_03625). Alternatively: Succinyl-CoA + Acetate <=> Acetyl-CoA + Succinate (R10343, EC 2.8.3.18). Catalysed by succinyl-CoA:acetate CoA-transferase: E2K99_00175.
Step 8: Succinate <=> Fumarate. Quinone + Succinate <=> Hydroquinone + Fumarate (R02164, EC 1.3.5.1). Catalysed by succinate dehydrogenase flavoprotein subunit: E2K99_15290; succinate dehydrogenase iron-sulfur subunit: E2K99_15285; succinate dehydrogenase cytochrome b subunit: sdhC (E2K99_15300); succinate dehydrogenase membrane anchor subunit: sdhD (E2K99_15295).
Step 9: Fumarate <=> (S)-Malate. (S)-Malate <=> Fumarate + H2O (R01082, EC 4.2.1.2). Catalysed by fumarate hydratase, class I: E2K99_07805; fumarate hydratase, class II: fumC (E2K99_07640).
Step 10: (S)-Malate => Oxaloacetate. (S)-Malate + NAD+ <=> Oxaloacetate + NADH + H+ (R00342, EC 1.1.1.37). Catalysed by malate dehydrogenase: E2K99_15310. Alternatively: (S)-Malate + Quinone <=> Oxaloacetate + Hydroquinone (R00361, EC 1.1.5.4). Catalysed by malate dehydrogenase (quinone): mqo (E2K99_21830).

[Pyruvate oxidation, pyruvate => acetyl-CoA (module M00307, complete in this genome)]
Step 1: Pyruvate + Thiamin diphosphate => 2-(alpha-Hydroxyethyl)thiamine diphosphate. Pyruvate + Thiamin diphosphate <=> 2-(alpha-Hydroxyethyl)thiamine diphosphate + CO2 (R00014, EC 1.2.4.1). Catalysed by pyruvate dehydrogenase E1 component: aceE (E2K99_07355), mdeB (E2K99_20700).
Step 2: 2-(alpha-Hydroxyethyl)thiamine diphosphate + Enzyme N6-(lipoyl)lysine <=> [Dihydrolipoyllysine-residue acetyltransferase] S-acetyldihydrolipoyllysine + Thiamin diphosphate (R03270, EC 1.2.4.1). Catalysed by pyruvate dehydrogenase E1 component: aceE, mdeB.
Step 3: [Dihydrolipoyllysine-residue acetyltransferase] S-acetyldihydrolipoyllysine <=> Acetyl-CoA + Enzyme N6-(dihydrolipoyl)lysine. Acetyl-CoA + Enzyme N6-(dihydrolipoyl)lysine <=> CoA + [Dihydrolipoyllysine-residue acetyltransferase] S-acetyldihydrolipoyllysine (R02569, EC 2.3.1.12). Catalysed by pyruvate dehydrogenase E2 component (dihydrolipoyllysine-residue acetyltransferase): aceF (E2K99_07360).
  Alternative to steps 1-3: Pyruvate => Acetyl-CoA. Pyruvate + CoA + NAD+ <=> Acetyl-CoA + CO2 + NADH + H+ (R00209, EC 1.2.1.104). Catalysed by pyruvate dehydrogenase E1 component: aceE, mdeB; dihydrolipoyl dehydrogenase: lpdA; pyruvate dehydrogenase E2 component (dihydrolipoyllysine-residue acetyltransferase): aceF.
Step 4: Enzyme N6-(dihydrolipoyl)lysine <=> Enzyme N6-(lipoyl)lysine. Reaction R07618 (lpdA), as in step 6 of module M00009.

[Further reactions]
  Oxaloacetate => Phosphoenolpyruvate. GTP + Oxaloacetate <=> GDP + Phosphoenolpyruvate + CO2 (R00431, EC 4.1.1.32). Catalysed by phosphoenolpyruvate carboxykinase (GTP): E2K99_22245.
  Oxaloacetate => Phosphoenolpyruvate. ITP + Oxaloacetate <=> IDP + Phosphoenolpyruvate + CO2 (R00726, EC 4.1.1.32). Catalysed by phosphoenolpyruvate carboxykinase (GTP): E2K99_22245.

[Modules complete in this genome]
  Citrate cycle, first carbon oxidation, oxaloacetate => 2-oxoglutarate (M00010)
  Citrate cycle, second carbon oxidation, 2-oxoglutarate => oxaloacetate (M00011)
  Gluconeogenesis, oxaloacetate => fructose-6P (M00003)
  Citrate cycle (TCA cycle, Krebs cycle) (M00009)
  Pyruvate oxidation, pyruvate => acetyl-CoA (M00307)
  Methylcitrate cycle (M00982)
